Organism: Homo sapiens
Evidence: text mining, prediction, high-throughput screens or automatic expansion of pathway diagrams; not curated as such by hand

Text-mined or predicted regulation:
1. Transcription factors without a cited paper, each regulates transcription of [this gene product]: CEBPA, CTCF, E2F1, EGR1, FOS, FOXA1, GATA3, MITF, STAT1, TFAP2C [PAZAR, DoRothEA confidence D]; MYC [ENCODE-proximal]; NFKB1, RELA [RegNetwork, TRED, DoRothEA confidence D]; SOX2 [ARACNe-GTEx, PAZAR, DoRothEA confidence D]

Target: GALR1
Identifier: P47211
Protein name: Galanin receptor type 1